Organism: Brevundimonas aurantiaca. Proteins placed by automatic annotation (unreviewed entries).

Sub-pathway: D-alanine from L-alanine
Step 1 of 1: alanine racemase (EC 5.1.1.1). Genes: GGQ93_002313 (A0A7W9FAZ4)
  L-alanine = D-alanine [RHEA:20249]

Pathway: D-alanine biosynthesis (amino-acid biosynthesis) in Brevundimonas aurantiaca.
